AMP biosynthesis via de novo pathway in Halovulum dunhuangense

Class: Purine metabolism. Proteins placed by automatic annotation (unreviewed entries).

Sub-pathway: AMP from IMP
Step 1 of 2: adenylosuccinate synthase (EC 6.3.4.4). Genes: purA (HMH01_07320, A0A849L1Y9)
  IMP + L-aspartate + GTP = N(6)-(1,2-dicarboxyethyl)-AMP + GDP + phosphate + 2 H(+) [RHEA:15753]
Step 2 of 2: adenylosuccinate lyase (EC 4.3.2.2). Genes: HMH01_09255 (A0A849L354)
  N(6)-(1,2-dicarboxyethyl)-AMP = fumarate + AMP [RHEA:16853]
  (2S)-2-[5-amino-1-(5-phospho-beta-D-ribosyl)imidazole-4-carboxamido]succinate = 5-amino-1-(5-phospho-beta-D-ribosyl)imidazole-4-carboxamide + fumarate [RHEA:23920]
